Urea cycle in Lophiostoma macrostomum CBS 122681

Class: Nitrogen metabolism. Proteins placed by automatic annotation (unreviewed entries).

Sub-pathway: L-ornithine and urea from L-arginine
Step 1 of 1: arginase (EC 3.5.3.1). Genes: K491DRAFT_696844 (A0A6A6SWI5)
  L-arginine + H2O = urea + L-ornithine [RHEA:20569]
